One subsystem of AGORA2 Corynebacterium bouchesdurhonense DSM 100846, a genome-scale metabolic model of Corynebacterium bouchesdurhonense DSM 100846, version 2.01: 5 reactions and 6 genes.

- D-Glutamate <-> L-glutamate in the cytosol. glutamate racemase (EC 5.1.1.3), encoded by BN4252_RS01965.
- 2-Oxoglutarate + L-alanine <-> L-glutamate + Pyruvate in the cytosol. L-Alanine Transaminase (EC 2.6.1.2), encoded by BN4252_RS06360.
- ATP + L-glutamate + Ammonium -> ADP + L-glutamine + H+ + phosphate in the cytosol. Glutamine Synthetase (EC 6.3.1.2), encoded by BN4252_RS04565 or BN4252_RS04625.
- L-glutamine + H2O -> L-glutamate + Ammonium in the cytosol. glutaminase (EC 1.4.1.13, 1.4.7.1, 3.5.1.2, 3.5.1.38, 4.3.3.6, 6.3.4.2, 6.3.5.2, 6.3.5.4, 6.3.5.5), encoded by BN4252_RS07445.
- L-glutamate + H2O + NADP+ <-> 2-Oxoglutarate + H+ + NADPH + Ammonium in the cytosol. glutamate dehydrogenase (NADP) (EC 1.4.1.4), encoded by BN4252_RS04045.

Subsystem: Glutamate metabolism